One subsystem of EMBL GEMs Clostridium cellulosi, a genome-scale metabolic model of Clostridium cellulosi: 3 reactions and 1 gene.
The model file names no subsystems; reactions are grouped by the subsystem or pathway that their identifiers have in BiGG, VMH, KEGG or MetaCyc, so a group may be only a fragment of its pathway.

1. Allantoin transport in via proton symport
   Allantoin [extracellular space] + H+ [extracellular space] <-> Allantoin [cytosol] + H+ [cytosol]

2. Deoxyguanosine kinase, EC 2.7.1.113, 2.7.1.145, 2.7.1.74
   ATP + Deoxyguanosine -> ADP + DGMP + H+  (cytosol)

3. Nucleoside diphosphate kinase  ATPIDP, EC 2.7.4.6
   ATP + IDP -> ADP + ITP  (cytosol)
   Genes: WP_034837723.1

Subsystem: Purine metabolism